Secondary metabolism > terpenoids > terpenoid synthesis > cycloartenol synthesis
Chondrus crispus, MapMan bin assignment (Mercator4 X4, Ensembl Plants 39)

Identifier: 9.1.3.3
Parent bin: Secondary metabolism > terpenoids > terpenoid synthesis
Child terms with annotated genes: Secondary metabolism > terpenoids > terpenoid synthesis > cycloartenol synthesis > squalene synthase (1)

Secondary metabolism > terpenoids > terpenoid synthesis > cycloartenol synthesis > squalene synthase (1):
- CHC_T00001581001 (hypothetical protein)
